# Phenylalanine metabolism - Frischella perrara
KEGG pathway fpp00360
Organism: Frischella perrara (Prokaryotes > Bacteria > other Gammaproteobacteria > Frischella)
The steps and any description are KEGG's general ones. This genome's genes are matched to them by orthology.
Class: Metabolism > Amino acid metabolism

## Reactions
(3S)-3-Hydroxyadipyl-CoA => 3-Oxoadipyl-CoA. (3S)-3-Hydroxyadipyl-CoA + NAD+ <=> 3-Oxoadipyl-CoA + NADH + H+ (R06941, EC 1.1.1.157). Catalysed by 3-hydroxybutyryl-CoA dehydrogenase: FPB0191_00578.
Phenylpyruvate <=> L-Phenylalanine. L-Phenylalanine + 2-Oxoglutarate <=> Phenylpyruvate + L-Glutamate (R00694, EC 2.6.1.1, 2.6.1.57, 2.6.1.9). Catalysed by aspartate aminotransferase: FPB0191_02243; histidinol-phosphate aminotransferase: FPB0191_00121, FPB0191_01290; aromatic-amino-acid transaminase: FPB0191_00469.
2-Phenylacetamide => Phenylacetic acid. 2-Phenylacetamide + H2O <=> Phenylacetic acid + Ammonia (R02540, EC 3.5.1.4). Catalysed by amidase: FPB0191_00586.
